9785 (GEMsforTrophicLevels): Metabolism of other amino acids
Organism: Loxodonta africana
22 reactions and 29 genes.

1. HMR_7128, EC 2.7.7.4
   ATP + H+ + selenate -> adenylylselenate + PPi  (cytosol)
   Genes: PAPSS2 or PAPSS1

2. HMR_7129, EC 2.7.1.25
   adenylylselenate + ATP -> 3-phosphoadenylylselenate + ADP + H+  (cytosol)
   Genes: PAPSS2 or PAPSS1

3. HMR_7130
   3-phosphoadenylylselenate + NADPH -> H+ + NADP+ + PAP + selenite  (cytosol)

4. HMR_7131, EC 1.8.1.9
   4 H+ + 3 NADPH + selenite <-> 3 H2O + 3 NADP+ + selenide  (cytosol)
   Genes: TXNRD2 or TXNRD3 or TXNRD1

5. HMR_7132, EC 2.7.9.3
   ATP + H2O + selenide -> AMP + Pi + selenophosphate  (cytosol)
   Genes: SEPHS1 or SEPHS2

6. HMR_7133, EC 4.4.1.16
   alanine + H+ + pyridoxal-phosphate + selenide <-> pyridoxine-phosphate + selenocysteine  (cytosol)
   Genes: SCLY

7. HMR_7134, EC 4.4.1.1
   H2O + selenocystathionine <-> 2-oxobutyrate + H+ + NH3 + selenocysteine  (cytosol)
   Genes: CTH

8. HMR_7137, EC 4.4.1.1
   H2O + selenomethionine <-> 2-oxobutyrate + H+ + methaneselenol + NH3  (cytosol)
   Genes: CTH

9. HMR_7140, EC 2.1.1.9
   H+ + SAH + se-methyl-L-selenocysteine <-> SAM + selenocysteine  (cytosol)

10. HMR_7135, EC 4.2.1.22
   H2O + selenocystathionine -> selenohomocysteine + serine  (cytosol)
   Genes: CBS

11. HMR_7136, EC 3.3.1.1
   H2O + se-adenosyl-L-selenohomocysteine <-> adenosine + selenohomocysteine  (cytosol)
   Genes: AHCYL2 or AHCYL1 or AHCY or ENSLAFG00000028245

12. HMR_7138, EC 1.14.13.8
   H+ + NADPH + O2 + selenomethionine -> H2O + NADP+ + selenomethionine-se-oxide  (cytosol)
   Genes: LOC100673593 or FMO5 or FMO2 or FMO1
   Evidence: PMID 17173378, 15037206

13. HMR_7139, EC 2.5.1.6
   ATP + H2O + selenomethionine <-> Pi + PPi + se-adenosylselenomethionine  (cytosol)
   Genes: MAT1A or MAT2B or MAT2A

14. HMR_7141, EC 4.4.1.16
   H2O + se-methyl-L-selenocysteine -> H+ + methaneselenol + NH3 + pyruvate  (cytosol)
   Genes: SCLY

15. HMR_7620, EC 6.1.1.10
   ATP + selenomethionine + tRNA(met) -> AMP + PPi + selenomethionyl-tRNA(met)  (cytosol)
   Genes: MARS1 or MARS2

16. HMR_7647, EC 1.4.3.3
   D-alanine + H2O + O2 -> H+ + H2O2 + NH3 + pyruvate  (peroxisome)
   Genes: DAO

17. HMR_8640, EC 2.1.1.37
   DNA + se-adenosylselenomethionine -> DNA-5-methylcytosine + H+ + se-adenosyl-L-selenohomocysteine  (nucleus)
   Genes: (DNMT1 and DNMT3B) or TRDMT1 or DNMT3A or DNMT3L

18. HMR_8689, EC 1.4.3.3
   D-arginine + H2O + O2 -> 5-guanidino-2-oxopentanoate + H+ + H2O2 + NH3  (peroxisome)
   Genes: DAO

19. HMR_8690, EC 1.4.3.3
   D-ornithine + H2O + O2 -> 5-amino-2-oxopentanoic acid + H+ + H2O2 + NH3  (peroxisome)
   Genes: DAO

20. Methionine Synthase, EC 2.1.1.13
   5-methyl-THF + selenohomocysteine -> H+ + THF + selenomethionine  (nucleus)

21. Methionine Synthase, EC 2.1.1.13
   5-methyl-THF + selenohomocysteine -> H+ + selenomethionine + THF  (endoplasmic reticulum)

22. Flavin-Containing Monooxygenase, EC 1.14.13.8
   H+ + NADPH + O2 + selenomethionine -> H2O + NADP+ + selenomethionine-se-oxide  (endoplasmic reticulum)
   Genes: LOC100673593 or FMO5 or FMO2 or FMO1

Genes: PAPSS2, PAPSS1, TXNRD2, TXNRD3, TXNRD1, SEPHS1, SEPHS2, SCLY, CTH, CBS, AHCYL2, AHCYL1, AHCY, ENSLAFG00000028245, LOC100673593, FMO5, FMO2, FMO1, MAT1A, MAT2B, MAT2A, MARS1, MARS2, DAO, DNMT1, DNMT3B, TRDMT1, DNMT3A, DNMT3L